Pathway: Protein processing in endoplasmic reticulum - Ricinus communis (castor bean)
KEGG pathway rcu04141
Organism: Ricinus communis (castor bean) (Eukaryotes > Plants > Eudicots > Spurge family)
The steps and any description are KEGG's general ones. This genome's genes are matched to them by orthology.
Class: Genetic Information Processing > Folding, sorting and degradation

Interactions and regulation (reference wiring, genes placed by orthology):
- Key: -> activation, -| inhibition, => induced expression, =| repressed expression, --- binding, -+- dissociation, ..> indirect effect, -/- lost interaction, ... state change.
- 8273795 [SEC13]/8282053 [SEC31] --- 8270341 [SEC23] group (8270341 [SEC23], 8280178 [SEC23], 8266694 [SEC23], 8266745 [SEC24], 8288426 [SEC24], 8278001 [SEC24]); 8267357 [SAR1]/8258789 [SAR1]/8269809 [SAR1]
- 8258198 [PREB]/8281292 [PREB] -> 8267357 [SAR1]/8258789 [SAR1]/8269809 [SAR1]
- 8260978 [ERO1L] -> 8281065 [PDIA1] group (8281065 [PDIA1], 8274486 [PDIA1], 8264073 [PDIA1], 8284793 [PDIA1], 8260116 [PDIA1], 8267369 [PDIA6], 8269806 [PDIA6], 8265592 [PDIA6])
- 8277995 [BCAP31]/8285888 [BCAP31]/8262796 [BCAP31] --- the complex of 8285141 [SSR1]/8285282 [SSR2] + 8275182 [SEC61A] group (8275182 [SEC61A], 8266555 [SEC61A], 8265840 [SEC61B], 8286033 [SEC61B], 8269222 [SEC61G], 8271440 [SEC61G])
- 8264978 [UBXN1_4] group (8264978 [UBXN1_4], 8269744 [UBXN1_4], 8277335 [UBXN6], 8282544 [NSFL1C], 8277967 [NSFL1C]) --- 8284493 [VCP]/8278919 [VCP]/8284495 [VCP]
- 8287203 [NPLOC4] --- 8284493 [VCP]/8278919 [VCP]/8284495 [VCP]; 8287875 [UFD1]/8284380 [UFD1]

Genes:
- 8275182: protein transport protein Sec61 subunit alpha [K10956]
- 8266555: preprotein translocase subunit SCY1, chloroplastic [K10956]
- 8265840: protein transport protein Sec61 subunit beta [K09481]
- 8286033: protein transport protein Sec61 subunit beta [K09481]
- 8269222: protein transport protein Sec61 subunit gamma [K07342]
- 8271440: protein transport protein Sec61 subunit gamma-1 [K07342]
- 8274449: uncharacterized protein LOC8274449 [K12275]
- 8277084: dnaJ protein ERDJ2A [K09540]
- 8273648: dolichyl-diphosphooligosaccharide--protein glycosyltransferase subunit 1A [K12666]
- 8266421: dolichyl-diphosphooligosaccharide--protein glycosyltransferase subunit 1B [K12666]
- 8283873: dolichyl-diphosphooligosaccharide--protein glycosyltransferase subunit 2 isoform X1 [K12667]
- 8279152: dolichyl-diphosphooligosaccharide--protein glycosyltransferase subunit DAD1 [K12668]
- 8278516: dolichyl-diphosphooligosaccharide--protein glycosyltransferase subunit DAD1 [K12668]
- 8283805: dolichyl-diphosphooligosaccharide--protein glycosyltransferase 48 kDa subunit [K12670]
- 8279531: dolichyl-diphosphooligosaccharide--protein glycosyltransferase 48 kDa subunit-like [K12670]
- 8268310: dolichyl-diphosphooligosaccharide--protein glycosyltransferase subunit STT3A isoform X2 [K07151; EC 2.4.99.18]
- 8264499: dolichyl-diphosphooligosaccharide--protein glycosyltransferase subunit STT3B isoform X1 [K07151; EC 2.4.99.18]
- 8284243: probable dolichyl-diphosphooligosaccharide--protein glycosyltransferase subunit 3B [K19478]
- 8285420: oligosaccharyltransferase complex subunit ostc [K26501]
- 107260878: transmembrane protein 258 [K26502]
- 8286815: mannosyl-oligosaccharide glucosidase GCS1 [K01228; EC 3.2.1.106]
- 8270539: heat shock 70 kDa protein 17 [K09486]
- 8286262: luminal-binding protein 5 [K09490; EC 5.6.1.10]
- 8283052: LOW QUALITY PROTEIN: heat shock 70 kDa protein BIP3-like [K09490; EC 5.6.1.10]
- 8267366: dnaJ protein ERDJ3B [K09517]
- 8284541: dnaJ protein P58IPK homolog [K09523]
- 8264649: heat shock protein 90-5, chloroplastic [K09487]
- 8274677: endoplasmin homolog [K09487]
- 8273552: heat shock protein 90-6, mitochondrial [K09487]
- 8264848: probable glucan 1,3-alpha-glucosidase isoform X2 [K05546; EC 3.2.1.207]
- 8282156: glucosidase 2 subunit beta [K08288]
- 8276534: glucosidase 2 subunit beta isoform X1 [K08288]
- 8275467: calnexin homolog [K08054]
- 8269812: calreticulin precursor [K08057]
- 8274259: calreticulin-3 [K08057]
- 8262666: mannosyl-oligosaccharide 1,2-alpha-mannosidase MNS1 isoform X1 [K01230; EC 3.2.1.113]
- 8267577: mannosyl-oligosaccharide 1,2-alpha-mannosidase MNS1 [K01230; EC 3.2.1.113]
- 8264122: mannosyl-oligosaccharide 1,2-alpha-mannosidase MNS3 [K23741; EC 3.2.1.209]
- 8258198: SEC12-like protein 2 [K14003]
- 8281292: SEC12-like protein 1 [K14003]
- 8267357: GTP-binding protein SAR1A [K07953; EC 3.6.5.-]
- 8258789: GTP-binding protein SAR1A [K07953; EC 3.6.5.-]
- 8269809: GTP-binding protein SAR1B [K07953; EC 3.6.5.-]
- 8273795: protein transport protein SEC13 homolog B [K14004]
- 8282053: protein transport protein SEC31 homolog B [K14005]
- 8270341: protein transport protein SEC23 [K14006]
- 8280178: protein transport protein sec23-1 [K14006]
- 8266694: protein transport protein SEC23 isoform X1 [K14006]
- 8266745: protein transport protein Sec24-like At3g07100 [K14007]
- 8288426: protein transport protein Sec24-like At4g32640 isoform X1 [K14007]
- 8278001: protein transport protein Sec24-like At4g32640 isoform X1 [K14007]
- 8287693: UDP-glucose:glycoprotein glucosyltransferase isoform X1 [K11718; EC 2.4.1.-]
- 8258114: alpha-mannosidase I MNS5 isoform X1 [K10084]
- 8280182: alpha-mannosidase I MNS4 [K10085]
- 8281065: protein disulfide-isomerase precursor [K09580; EC 5.3.4.1]
- 8274486: protein disulfide isomerase-like 1-6 [K09580; EC 5.3.4.1]
- 8264073: protein disulfide isomerase-like 1-4 [K09580; EC 5.3.4.1]
- 8284793: protein disulfide-isomerase 5-2 [K09580; EC 5.3.4.1]
- 8260116: protein disulfide isomerase-like 1-3 [K09580; EC 5.3.4.1]
- 8267369: probable protein disulfide-isomerase A6 [K09584; EC 5.3.4.1]
- 8269806: probable protein disulfide-isomerase A6 [K09584; EC 5.3.4.1]
- 8265592: protein disulfide isomerase-like 2-3 [K09584; EC 5.3.4.1]
- 8260978: endoplasmic reticulum oxidoreductin-1 [K10950; EC 1.8.4.-]
- 8268265: protein OS-9 homolog [K10088]
- 8285141: translocon-associated protein subunit alpha [K13249]
- 8285282: translocon-associated protein subunit beta [K13250]
- 8277995: uncharacterized protein LOC8277995 [K14009]
- 8285888: B-cell receptor-associated protein 31 [K14009]
- 8262796: B-cell receptor-associated protein 31 [K14009]
- 8265126: derlin-1 [K13989]
- 8284221: derlin-2.2 [K13989]
- 8279914: derlin-1 [K13989]
- 8264978: vicilin-like seed storage protein At2g18540 [K24348]
- 8269744: plant UBX domain-containing protein 11 isoform X1 [K24348]
- 8277335: plant UBX domain-containing protein 2 [K14011]
- 8282544: plant UBX domain-containing protein 4 [K14012]
- 8277967: plant UBX domain-containing protein 4 [K14012]
- 8284493: cell division cycle protein 48 homolog [K13525]
- 8278919: cell division cycle protein 48 homolog [K13525]
- 8284495: cell division cycle protein 48 homolog [K13525]
- 8287203: NPL4-like protein 1 [K14015]
- 8287875: ubiquitin recognition factor in ER-associated degradation protein 1 isoform X4 [K14016]
- 8284380: ubiquitin fusion degradation protein 1 homolog [K14016]
- 8263274: stromal 70 kDa heat shock-related protein, chloroplastic [K03283]
- 8280262: heat shock 70 kDa protein [K03283]
- 8280261: heat shock 70 kDa protein 5 [K03283]
- 8268250: heat shock cognate 70 kDa protein 2 [K03283]
- 8279580: heat shock cognate 70 kDa protein 2 [K03283]
- 8265956: heat shock cognate 70 kDa protein 2 [K03283]
- 107262581: heat shock 70 kDa protein-like [K03283]
- 8264458: dnaJ protein homolog [K09503]
- 8281547: dnaJ protein homolog [K09503]
- 8278738: chaperone protein dnaJ 49 [K09518]
- 8275868: chaperone protein dnaJ 49 [K09518]
- 8277096: heat shock protein 83 [K04079]
- 8287427: heat shock protein 83 [K04079]
- 8271848: heat shock cognate protein 80 [K04079]
- 8258377: uncharacterized protein LOC8258377 [K09562]
- 8285736: hsp70 nucleotide exchange factor fes1 isoform X1 [K09562]
- 8289172: 18.1 kDa class I heat shock protein [K13993]
- 8258555: 17.6 kDa class II heat shock protein [K13993]
- 8280132: 22.0 kDa class IV heat shock protein [K13993]
- 8282329: 26.5 kDa heat shock protein, mitochondrial isoform X1 [K13993]
- 8260420: 17.4 kDa class III heat shock protein [K13993]
- 8265557: small heat shock protein, chloroplastic [K13993]
- 8266073: heat shock 22 kDa protein, mitochondrial isoform X2 [K13993]
- 8279804: 17.3 kDa class I heat shock protein [K13993]
- 8273222: class I heat shock protein [K13993]
- 8260334: class I heat shock protein [K13993]
- 8273223: 18.1 kDa class I heat shock protein [K13993]
- 8258553: 17.3 kDa class II heat shock protein [K13993]
- 8258554: 17.1 kDa class II heat shock protein [K13993]
- 8279802: 18.1 kDa class I heat shock protein [K13993]
- 8279821: 17.3 kDa class I heat shock protein [K13993]
- 8279822: LOW QUALITY PROTEIN: 17.3 kDa class I heat shock protein [K13993]
- 8283670: 22.7 kDa class IV heat shock protein [K13993]
- 8279823: 17.3 kDa class I heat shock protein [K13993]
- 8279799: 17.6 kDa class I heat shock protein 1 [K13993]
- 8287248: 17.3 kDa class I heat shock protein [K13993]
- 8287251: 18.1 kDa class I heat shock protein [K13993]
- 8281422: 16.9 kDa class I heat shock protein 3 [K13993]
- 8276087: 18.1 kDa class I heat shock protein [K13993]
- 8286284: small heat shock protein, chloroplastic [K13993]
- 8278473: small heat shock protein, chloroplastic [K13993]
- 8284218: 15.4 kDa class V heat shock protein [K13993]
- 8276088: 18.1 kDa class I heat shock protein [K13993]
- 8279838: OVARIAN TUMOR DOMAIN-containing deubiquitinating enzyme 2 [K13719; EC 3.1.2.-]
- 8279537: phospholipase A-2-activating protein [K14018]
- 8280290: ubiquitin receptor RAD23b [K10839]
- 8261180: ubiquitin receptor RAD23d isoform X2 [K10839]
- 8260406: ubiquitin receptor RAD23d [K10839]
- 8268761: ubiquitin domain-containing protein DSK2a [K04523]
- 8289346: peptide-N(4)-(N-acetyl-beta- glucosaminyl)asparagine amidase isoform X1 [K01456; EC 3.5.1.52]
- 8273443: ataxin-3 homolog [K11863; EC 3.4.22.-]
- 8281267: probable ubiquitin conjugation factor E4 [K10597; EC 2.3.2.27]
- 8269047: eukaryotic translation initiation factor 2 subunit alpha homolog [K03237]
- 8268362: subtilisin-like protease SBT6.1 [K08653; EC 3.4.21.112]
- 8279017: membrane-bound transcription factor site-2 protease homolog isoform X1 [K07765; EC 3.4.24.85]
- 8281329: serine/threonine-protein kinase/endoribonuclease IRE1a isoform X1 [K08852; EC 2.7.11.1, 3.1.26.-]
- 8273641: serine/threonine-protein kinase/endoribonuclease IRE1b-like isoform X1 [K08852; EC 2.7.11.1, 3.1.26.-]
- 8288168: probable E3 ubiquitin ligase SUD1 isoform X1 [K10661; EC 2.3.2.27]
- 8258802: ubiquitin-conjugating enzyme E2 32 [K10578; EC 2.3.2.23]
- 8284731: ubiquitin-conjugating enzyme E2 34 [K04554; EC 2.3.2.23]
- 8258696: ubiquitin-conjugating enzyme E2 7 isoform X2 [K10575; EC 2.3.2.23]
- 8281879: ubiquitin-conjugating enzyme E2 7 [K10575; EC 2.3.2.23]
- 8283078: ERAD-associated E3 ubiquitin-protein ligase HRD1B [K10601; EC 2.3.2.27]
- 8262073: E3 ubiquitin-protein ligase RMA1H1 [K10666; EC 2.3.2.27]
- 8275582: E3 ubiquitin-protein ligase RMA1H1 isoform X1 [K10666; EC 2.3.2.27]
- 8267085: uncharacterized protein LOC8267085 [K10666; EC 2.3.2.27]
- 8289576: E3 ubiquitin-protein ligase RMA3 [K10666; EC 2.3.2.27]
- 8260936: E3 ubiquitin-protein ligase RNF185 [K10666; EC 2.3.2.27]
- 8272983: E3 ubiquitin-protein ligase RNF185 [K10666; EC 2.3.2.27]
- 8283119: ERAD-associated E3 ubiquitin-protein ligase component HRD3A [K14026]
- 8266070: E3 ubiquitin protein ligase RIN2 isoform X1 [K10636; EC 2.3.2.36]
- 8273681: E3 ubiquitin-protein ligase CHIP isoform X1 [K09561; EC 2.3.2.27]
- 8277046: ubiquitin-conjugating enzyme E2 10 [K06689; EC 2.3.2.23]
- 8262718: ubiquitin-conjugating enzyme E2 30 isoform X1 [K06689; EC 2.3.2.23]
- 8276549: ubiquitin-conjugating enzyme E2-17 kDa [K06689; EC 2.3.2.23]
- 8268639: ubiquitin-conjugating enzyme E2 28 [K06689; EC 2.3.2.23]
- 8267121: ubiquitin-conjugating enzyme E2 28 [K06689; EC 2.3.2.23]
- 8287728: ubiquitin-conjugating enzyme E2 28 [K06689; EC 2.3.2.23]
- 8280662: ubiquitin-conjugating enzyme E2 D1 [K06689; EC 2.3.2.23]
- 8259356: RING-box protein 1a [K03868; EC 2.3.2.32]
- 8281168: RING-box protein 1a [K03868; EC 2.3.2.32]
- 8262419: cullin-1 [K03347]
- 8272354: cullin-1 [K03347]
- 8260314: SKP1-like protein 14 [K03094]
- 8274703: SKP1-like protein 1B [K03094]
- 8274704: SKP1-like protein 1B [K03094]
- 8274521: SKP1-like protein 4 [K03094]
- 8261447: SKP1-like protein 1 [K03094]
- 8268074: SKP1-like protein 1A [K03094]
- 8272024: SKP1-like protein 1B [K03094]
